One subsystem of AGORA2 Staphylococcus simulans ACS 120 V Sch1, a genome-scale metabolic model of Staphylococcus simulans ACS 120 V Sch1, version 2.01: 23 reactions and 15 genes.

1. Carbamoyl-Phosphate Synthase (Glutamine-Hydrolysing), EC 6.3.5.5
   2 ATP + L-glutamine + H2O + Bicarbonate => 2 ADP + Carbamoyl phosphate + L-glutamate + 2 H+ + phosphate  (cytosol)
   Genes: 883166.5.1099_4.peg or 883166.5.1100_1.peg
   Rhea 18636; KEGG R00575; MetaNetX MNXR96485

2. aspartate carbamoyltransferase, EC 2.1.3.2
   L-aspartate + Carbamoyl phosphate => N-Carbamoyl-L-aspartate + H+ + phosphate  (cytosol)
   Genes: 883166.5.1097_5.peg
   Rhea 20016; KEGG R01397; MetaNetX MNXR96080

3. Dihydroorotase, EC 3.5.2.3
   (S)-dihydroorotate + H2O <=> N-Carbamoyl-L-aspartate + H+  (cytosol)
   Genes: 883166.5.1098_6.peg
   Rhea 24299; KEGG R01993; MetaNetX MNXR97428

4. CTP Synthase (Glutamine), EC 6.3.4.2
   ATP + L-glutamine + H2O + UTP => ADP + CTP + L-glutamate + 2 H+ + phosphate  (cytosol)
   Genes: 883166.5.2275_19.peg
   Rhea 26429; KEGG R00573; MetaNetX MNXR96945

5. Fumarate dependent DHORD, EC 1.3.98.1
   (S)-dihydroorotate + Fumarate => Orotate + Succinate  (cytosol)
   Genes: 883166.5.1101_8.peg or 883166.5.1102_9.peg

6. Orotidine-5-phosphate pyrophosphate phosphoribosyltransferase, EC 2.4.2.10
   Orotate + 5-Phospho-alpha-D-ribose 1-diphosphate => Orotidine 5-phosphate + Diphosphate  (cytosol)
   Genes: 883166.5.1104_13.peg
   MetaNetX MNXR69599

7. Orotidine-5-Phosphate Decarboxylase, EC 4.1.1.23
   H+ + Orotidine 5-phosphate => CO2 + UMP  (cytosol)
   Genes: 883166.5.1103_14.peg
   Rhea 11599; KEGG R00965; MetaNetX MNXR102190

8. thymidine kinase GTPThymidine, EC 2.7.1.21
   GTP + Thymidine => dTMP + GDP + H+  (cytosol)

9. Uridine Kinase (ATP:Uridine), EC 2.7.1.213, 2.7.1.48
   ATP + Uridine => ADP + H+ + UMP  (cytosol)
   Genes: g.28050.CDS.1560
   KEGG R00964; MetaNetX MNXR105162

10. cytidine kinase (dCTP:Cytidine), EC 2.7.1.48
   Cytidine + dCTP => CMP + dCDP + H+  (cytosol)
   Genes: g.28050.CDS.1560
   MetaNetX MNXR73903

11. cytidine kinase (dUTP:Cytidine), EC 2.7.1.48
   Cytidine + dUTP => CMP + dUDP + H+  (cytosol)
   Genes: g.28050.CDS.1560
   MetaNetX MNXR73904

12. cytidine kinase (dATP:Cytidine), EC 2.7.1.48
   Cytidine + dATP => CMP + dADP + H+  (cytosol)
   Genes: g.28050.CDS.1560
   MetaNetX MNXR59265

13. cytidine kinase (dGTP:Cytidine), EC 2.7.1.48
   Cytidine + dGTP => CMP + dGDP + H+  (cytosol)
   Genes: g.28050.CDS.1560
   MetaNetX MNXR73843

14. cytidine kinase (dTTP:Cytidine), EC 2.7.1.48
   Cytidine + dTTP => CMP + dTDP + H+  (cytosol)
   Genes: g.28050.CDS.1560
   MetaNetX MNXR73844

15. uridine kinase (GTP:Uridine), EC 2.7.1.48
   GTP + Uridine => GDP + H+ + UMP  (cytosol)
   Genes: g.28050.CDS.1560
   KEGG R00968; MetaNetX MNXR105163

16. uridine kinase (ITP:Uridine), EC 2.7.1.48
   ITP(3-) + Uridine => H+ + IDP(3-) + UMP  (cytosol)
   Genes: g.28050.CDS.1560
   KEGG R00970; MetaNetX MNXR105164

17. uridine kinase (UTP:Uridine), EC 2.7.1.48
   Uridine + UTP => H+ + UDP + UMP  (cytosol)
   Genes: g.28050.CDS.1560
   MetaNetX MNXR73712

18. uridine kinase (dCTP:Uridine), EC 2.7.1.48
   dCTP + Uridine => dCDP + H+ + UMP  (cytosol)
   Genes: g.28050.CDS.1560
   MetaNetX MNXR73895

19. uridine kinase (dUTP:Uridine), EC 2.7.1.48
   dUTP + Uridine => dUDP + H+ + UMP  (cytosol)
   Genes: g.28050.CDS.1560
   MetaNetX MNXR73896

20. uridine kinase (dATP:Uridine), EC 2.7.1.48
   dATP + Uridine => dADP + H+ + UMP  (cytosol)
   Genes: g.28050.CDS.1560
   MetaNetX MNXR59266

21. uridine kinase (dGTP:Uridine), EC 2.7.1.48
   dGTP + Uridine => dGDP + H+ + UMP  (cytosol)
   Genes: g.28050.CDS.1560
   MetaNetX MNXR73814

22. uridine kinase (dTTP:Uridine), EC 2.7.1.48
   dTTP + Uridine => dTDP + H+ + UMP  (cytosol)
   Genes: g.28050.CDS.1560
   MetaNetX MNXR73845

23. yUMP synthetase, EC 4.2.1.70
   alpha-D-Ribose 5-phosphate + uracil <=> H2O + Pseudouridine 5-phosphate  (cytosol)
   Genes: (g.28050.CDS.1453 and g.28050.CDS.320) or (g.28050.CDS.1579 and unknown gene and g.28050.CDS.1092 and g.28050.CDS.1130 and unknown genes
   MetaNetX MNXR70083

Genes: 883166.5.1097_5.peg, 883166.5.1099_4.peg, 883166.5.1100_1.peg, 883166.5.2275_19.peg, 883166.5.1101_8.peg, 883166.5.1102_9.peg, 883166.5.1098_6.peg, 883166.5.1103_14.peg, 883166.5.1104_13.peg, g.28050.CDS.1560, g.28050.CDS.1453, g.28050.CDS.320, g.28050.CDS.1579, g.28050.CDS.1092, g.28050.CDS.1130

Subsystem: Pyrimidine synthesis